# Biotin metabolism - Robiginitalea biformata
KEGG pathway rbi00780
Organism: Robiginitalea biformata (Prokaryotes > Bacteria > Bacteroidota > Robiginitalea)
Projected from a reference pathway through KEGG orthologs, so not all of it need apply to this organism.
Class: Metabolism > Metabolism of cofactors and vitamins

Biotin biosynthesis, pimeloyl-ACP/CoA => biotin (module M00123, complete in this genome)
Step 1: Pimeloyl-[acyl-carrier protein] => 8-Amino-7-oxononanoate. Pimeloyl-[acyl-carrier protein] + L-Alanine <=> 8-Amino-7-oxononanoate + Acyl-carrier protein + CO2 (R10124, EC 2.3.1.47). Catalysed by 8-amino-7-oxononanoate synthase: RB2501_08010, RB2501_00771.
Step 2: New starting compound: Pimeloyl-CoA => 8-Amino-7-oxononanoate. Pimeloyl-CoA + L-Alanine <=> 8-Amino-7-oxononanoate + CoA + CO2 (R03210, EC 2.3.1.47). Catalysed by 8-amino-7-oxononanoate synthase: RB2501_08010, RB2501_00771.
Step 3: 8-Amino-7-oxononanoate => 7,8-Diaminononanoate. S-Adenosyl-L-methionine + 8-Amino-7-oxononanoate <=> S-Adenosyl-4-methylthio-2-oxobutanoate + 7,8-Diaminononanoate (R03231, EC 2.6.1.62). Catalysed by adenosylmethionine---8-amino-7-oxononanoate aminotransferase: RB2501_08030.
Step 4: 7,8-Diaminononanoate => Dethiobiotin. ATP + 7,8-Diaminononanoate + CO2 <=> ADP + Orthophosphate + Dethiobiotin (R03182, EC 6.3.3.3). Catalysed by dethiobiotin synthetase: RB2501_08020.
Step 5: Dethiobiotin => Biotin. Dethiobiotin + Sulfur donor + 2 S-Adenosyl-L-methionine + 2 e- + 2 H+ <=> Biotin + 2 L-Methionine + 2 5'-Deoxyadenosine (R01078, EC 2.8.1.6). Catalysed by biotin synthase: RB2501_08040.

Pimeloyl-ACP biosynthesis, BioC-BioH pathway, malonyl-ACP => pimeloyl-ACP (module M00572, partly present)
Step 1: Malonyl-[acyl-carrier protein] => Malonyl-[acp] methyl ester. Reaction R09543. No gene is listed for this step.
Step 2: Malonyl-[acp] methyl ester => 3-Ketoglutaryl-[acp] methyl ester. Malonyl-[acp] methyl ester + Malonyl-[acyl-carrier protein] <=> 3-Ketoglutaryl-[acp] methyl ester + CO2 + Acyl-carrier protein (R10115, EC 2.3.1.179, 2.3.1.41). Catalysed by 3-oxoacyl-[acyl-carrier-protein] synthase I: RB2501_14734; 3-oxoacyl-[acyl-carrier-protein] synthase II: RB2501_07540.
Step 3: 3-Ketoglutaryl-[acp] methyl ester => 3-Hydroxyglutaryl-[acp] methyl ester. 3-Ketoglutaryl-[acp] methyl ester + NADPH + H+ <=> 3-Hydroxyglutaryl-[acp] methyl ester + NADP+ (R10116, EC 1.1.1.100). Catalysed by 3-oxoacyl-[acyl-carrier protein] reductase: RB2501_15174, RB2501_09760, RB2501_13354, RB2501_14884.
Step 4: 3-Hydroxyglutaryl-[acp] methyl ester => Enoylglutaryl-[acp] methyl ester. 3-Hydroxyglutaryl-[acp] methyl ester <=> Enoylglutaryl-[acp] methyl ester + H2O (R10117, EC 4.2.1.59). Catalysed by 3-hydroxyacyl-[acyl-carrier-protein] dehydratase: RB2501_14729.
Step 5: Enoylglutaryl-[acp] methyl ester => Glutaryl-[acp] methyl ester. Enoylglutaryl-[acp] methyl ester + NADPH + H+ <=> Glutaryl-[acp] methyl ester + NADP+ (R10118, EC 1.3.1.10). Catalysed by enoyl-[acyl-carrier protein] reductase I: RB2501_16004.
Step 6: Glutaryl-[acp] methyl ester => 3-Ketopimeloyl-[acp] methyl ester. Glutaryl-[acp] methyl ester + Malonyl-[acyl-carrier protein] <=> 3-Ketopimeloyl-[acp] methyl ester + CO2 + Acyl-carrier protein (R10119, EC 2.3.1.179, 2.3.1.41). Catalysed by 3-oxoacyl-[acyl-carrier-protein] synthase I: RB2501_14734; 3-oxoacyl-[acyl-carrier-protein] synthase II: RB2501_07540.
Step 7: 3-Ketopimeloyl-[acp] methyl ester => 3-Hydroxypimeloyl-[acp] methyl ester. 3-Ketopimeloyl-[acp] methyl ester + NADPH + H+ <=> 3-Hydroxypimeloyl-[acp] methyl ester + NADP+ (R10120, EC 1.1.1.100). Catalysed by 3-oxoacyl-[acyl-carrier protein] reductase: RB2501_15174, RB2501_09760, RB2501_13354, RB2501_14884.
Step 8: 3-Hydroxypimeloyl-[acp] methyl ester => Enoylpimeloyl-[acp] methyl ester. 3-Hydroxypimeloyl-[acp] methyl ester <=> Enoylpimeloyl-[acp] methyl ester + H2O (R10121, EC 4.2.1.59). Catalysed by 3-hydroxyacyl-[acyl-carrier-protein] dehydratase: RB2501_14729.
Step 9: Enoylpimeloyl-[acp] methyl ester => Pimeloyl-[acyl-carrier protein] methyl ester. Enoylpimeloyl-[acp] methyl ester + NADPH + H+ <=> Pimeloyl-[acyl-carrier protein] methyl ester + NADP+ (R10122, EC 1.3.1.10). Catalysed by enoyl-[acyl-carrier protein] reductase I: RB2501_16004.
Step 10: Pimeloyl-[acyl-carrier protein] methyl ester => Pimeloyl-[acyl-carrier protein]. Reaction R09725. No gene is listed for this step.

Further reactions
- 8-Amino-7-(carboxyamino)nonanoate => Dethiobiotin. 8-Amino-7-(carboxyamino)nonanoate + ATP <=> Dethiobiotin + ADP + Orthophosphate (R12934, EC 6.3.3.3). Catalysed by dethiobiotin synthetase: RB2501_08020.
- Biotin => Biotinyl-5'-AMP. ATP + Biotin <=> Diphosphate + Biotinyl-5'-AMP (R01074, EC 6.3.4.15). Catalysed by BirA family transcriptional regulator, biotin operon repressor / biotin---[acetyl-CoA-carboxylase] ligase: RB2501_02310.
- Biotinyl-5'-AMP => Holo-[carboxylase]. Biotinyl-5'-AMP + Apo-[carboxylase] <=> AMP + Holo-[carboxylase] (R05145, EC 6.3.4.15). Catalysed by BirA family transcriptional regulator, biotin operon repressor / biotin---[acetyl-CoA-carboxylase] ligase: RB2501_02310.

Modules complete in this genome
- Biotin biosynthesis, pimeloyl-ACP/CoA => biotin (M00123)
